Target: RTN4RL2
Organism: Homo sapiens
Evidence: text mining, prediction, high-throughput screens or automatic expansion of pathway diagrams; not curated as such by hand
Identifier: Q86UN3
Protein name: Reticulon-4 receptor-like 2

Text-mined or predicted regulation:
Transcription factors without a cited paper, each regulates transcription of RTN4RL2: CEBPA, CTCF, ESR1, HNF4A, SOX2, TFAP2C [PAZAR, DoRothEA confidence D]; CTCFL, ESR2 [ReMap, DoRothEA confidence D]; EGR1 [HOCOMOCO, PAZAR, DoRothEA confidence C]